One subsystem of EMBL GEMs Thioalkalivibrio paradoxus ARh 1, a genome-scale metabolic model of Thioalkalivibrio paradoxus ARh 1: 23 reactions and 34 genes.
The model file names no subsystems; reactions are grouped by the subsystem or pathway that their identifiers have in BiGG, VMH, KEGG or MetaCyc, so a group may be only a fragment of its pathway.

1. Enolase, EC 4.2.1.11
   D-Glycerate 2-phosphate <-> H2O + Phosphoenolpyruvate  (cytosol)
   Genes: WP_006747828.1

2. Pyruvate kinase, EC 2.7.1.40
   ADP + H+ + Phosphoenolpyruvate -> ATP + Pyruvate  (cytosol)
   Genes: WP_006746903.1 or WP_006747979.1 or WP_025367406.1

3. L-lactate dehydrogenase, EC 1.1.1.27
   L-Lactate + Nicotinamide adenine dinucleotide <-> H+ + Nicotinamide adenine dinucleotide - reduced + Pyruvate  (cytosol)
   Genes: WP_006748567.1

4. Pyruvate dehydrogenase, EC 2.3.1.12
   Coenzyme A + Nicotinamide adenine dinucleotide + Pyruvate -> Acetyl-CoA + CO2 + Nicotinamide adenine dinucleotide - reduced  (cytosol)
   Genes: WP_006747135.1 and WP_006747136.1 and WP_006747137.1

5. Pyruvate-ferredoxin oxidoreductase, EC 1.2.7.1, 1.2.7.11
   Coenzyme A + Pyruvate + 2 Oxidized ferredoxin -> Acetyl-CoA + CO2 + H+ + 2 Reduced ferredoxin  (cytosol)

6. Phosphoenolpyruvate synthase, EC 2.7.9.2
   ATP + H2O + Pyruvate -> AMP + 2 H+ + Phosphoenolpyruvate + Phosphate  (cytosol)
   Genes: WP_006746233.1 or WP_084222692.1

7. Hexokinase (D-glucose:ATP), EC 2.7.1.2
   ATP + D-Glucose -> ADP + D-Glucose 6-phosphate + H+  (cytosol)
   Genes: WP_006748594.1

8. Glucose-6-phosphate isomerase, EC 5.3.1.9
   D-Glucose 6-phosphate <-> D-Fructose 6-phosphate  (cytosol)
   Genes: WP_006748905.1

9. Phosphofructokinase (ppi-dependent, EC 2.7.1.90
   D-Fructose 6-phosphate + Diphosphate -> D-Fructose 1,6-bisphosphate + H+ + Phosphate  (cytosol)
   Genes: WP_006746324.1

10. Fructose-bisphosphate aldolase, EC 4.1.2.13
   D-Fructose 1,6-bisphosphate <-> Dihydroxyacetone phosphate + Glyceraldehyde 3-phosphate  (cytosol)
   Genes: WP_006746904.1

11. Triose-phosphate isomerase, EC 5.3.1.1
   Dihydroxyacetone phosphate <-> Glyceraldehyde 3-phosphate  (cytosol)
   Genes: WP_006748492.1

12. Glyceraldehyde-3-phosphate dehydrogenase, EC 1.2.1.59
   Glyceraldehyde 3-phosphate + Nicotinamide adenine dinucleotide + Phosphate <-> 3-Phospho-D-glyceroyl phosphate + H+ + Nicotinamide adenine dinucleotide - reduced  (cytosol)
   Genes: WP_006746742.1 or WP_006746901.1

13. Glyceraldehyde-3-phosphate dehydrogenase (NAD(P)+) (phosphorylating), EC 1.2.1.59
   3-Phospho-D-glyceroyl phosphate + H+ + Nicotinamide adenine dinucleotide phosphate - reduced -> Glyceraldehyde 3-phosphate + Nicotinamide adenine dinucleotide phosphate + Phosphate  (cytosol)
   Genes: WP_006746742.1

14. Phosphoglycerate kinase, EC 2.7.2.3
   3-Phospho-D-glycerate + ATP <-> 3-Phospho-D-glyceroyl phosphate + ADP  (cytosol)
   Genes: WP_006746902.1

15. Fructose-bisphosphatase, EC 3.1.3.11
   D-Fructose 1,6-bisphosphate + H2O -> D-Fructose 6-phosphate + Phosphate  (cytosol)
   Genes: WP_006746630.1 or WP_006747419.1

16. PEPCK re, EC 4.1.1.32
   GTP + Oxaloacetate -> CO2 + GDP + Phosphoenolpyruvate  (cytosol)
   Genes: WP_006746463.1

17. Phosphoglycerate mutase, EC 5.4.2.12
   D-Glycerate 2-phosphate <-> 3-Phospho-D-glycerate  (cytosol)
   Genes: WP_006746051.1 or WP_006746561.1 or WP_006748310.1

18. 1,4-alpha-glucan branching enzyme (glycogen -> bglycogen), EC 2.4.1.18
   Glycogen -> Branching glycogen  (cytosol)
   Genes: WP_006748297.1

19. Glycogen phosphorylase, EC 2.4.1.1
   Branching glycogen + Phosphate -> D-Glucose 1-phosphate  (cytosol)
   Genes: WP_006746822.1 or WP_006747265.1

20. Glucose-1-phosphate adenylyltransferase, EC 2.7.7.27
   ATP + D-Glucose 1-phosphate + H+ -> ADPglucose + Diphosphate  (cytosol)
   Genes: WP_006747651.1 or WP_006748136.1 or WP_006748298.1

21. Glycogen synthase (ADPGlc), EC 2.4.1.21
   ADPglucose -> ADP + Glycogen + H+  (cytosol)
   Genes: WP_006746520.1 or WP_006748906.1

22. Glycogen phosphorylase
   Glycogen + Phosphate -> D-Glucose 1-phosphate  (cytosol)
   Genes: WP_006745936.1 or WP_006746822.1 or WP_006747265.1 or WP_006748297.1

23. Glycogen debranching enzyme (bglycogen -> glycogen), EC 2.4.1.18
   Branching glycogen -> Glycogen  (cytosol)
   Genes: WP_006748057.1

Subsystem: Glycolysis / Gluconeogenesis